Carbohydrate-active enzymes of one genome, by CAZy family (JGI protein ids).
Glycoside Hydrolases (GH) in 202 proteins; GlycosylTransferases (GT) in 141 proteins; Polysaccharide Lyases (PL) in 7 proteins; Carbohydrate Esterases (CE) in 5 proteins; Auxiliary Activitys (AA) in 33 proteins; Carbohydrate-Binding Modules (CBM) in 97 proteins

GH1 (4): 34024; 34023; 34025; 27799
GH2 (2): 24156; 37393
GH3 (8): 27599; 38860; 36668; 20444; 27598; 27597; 31221; 37331
GH5 (33): 26518; 26916; 28797; 26517; 38766; 29333; 38414; 38142; 28796; 26917; 28121; 26918; 26915; 38413; 37890; 31376; 38770; 24126; 38767; 29284; 37888; 29264; 36180; 37895; 39192; 39755; 29726; 29329; 33535; 28617; 29330; 20462; 24128
GH5+CBM43 (1): 21983
GH5+CBMnc (1): 29860
GH6 (12): 38463; 21533; 37866; 28162; 22507; 37865; 30622; 22504; 22506; 30619; 21333; 30829
GH6+CBM1 (2): 30596; 30597
GH6+CBM1+CBM1 (1): 30594
GH11+GH62 (1): 37954
GH13+GH13 (1): 29176
GH14 (2): 26657; 20202
GH16 (20): 23406; 29491; 36610; 23403; 23404; 38943; 23401; 38947; 27388; 23405; 36611; 29492; 37469; 32682; 22764; 29490; 28709; 29489; 28575; 29078
GH16+GH16+GH16 (1): 25220
GH16+GT48 (1): 28491
GH17 (20): 30447; 36544; 20371; 20373; 33647; 24254; 24255; 30214; 31057; 23259; 36545; 30213; 28168; 31132; 22218; 36687; 28641; 31130; 33648; 29605
GH17+CBM13 (2): 39984; 28572
GH17+CBM13+CBM13 (2): 39983; 39982
GH17+CBMnc (6): 30449; 25026; 35021; 26854; 39987; 28571
GH17+CBMnc+CBMnc (2): 31853; 30448
GH17+GH17+GH17 (1): 35020
GH18 (18): 30572; 33632; 27207; 23277; 39065; 35188; 38299; 27206; 22809; 33630; 27362; 33631; 26859; 33504; 34818; 37312; 38303; 26373
GH18+CBMnc (1): 38124
GH19 (1): 32819
GH19+CBM1 (1): 28774
GH20 (2): 31227; 39910
GH27 (1): 33319
GH28 (3): 30344; 30345; 21368
GH30 (4): 39377; 37956; 39376; 37846
GH31 (4): 33109; 20986; 23727; 22385
GH37 (1): 26247
GH38 (4): 39956; 26256; 23142; 31996
GH47 (5): 31865; 32620; 34161; 32170; 26857
GH62 (1): 37845
GH62+GH30 (1): 37955
GH63 (2): 28746; 27573
GH72 (10): 38117; 22023; 37152; 35226; 32046; 26765; 26420; 36795; 37156; 30682
GH81 (5): 27354; 26449; 24483; 23933; 20229
GH89 (5): 33808; 33302; 22117; 34558; 32495
GHnc (7): 36148; 24918; 22547; 21146; 22310; 35141; 35907
GT1 (5): 30206; 31308; 26610; 36346; 34125
GT1+GT1 (1): 27453
GT2 (16): 31831; 24941; 25032; 27471; 34532; 21694; 21275; 28103; 34022; 27345; 21754; 34131; 28351; 35791; 27346; 28102
GT4 (12): 25746; 32607; 30072; 34743; 27078; 26026; 39149; 34742; 31820; 22394; 34750; 30960
GT8 (7): 22038; 36433; 36940; 39957; 26213; 23143; 36397
GT19 (1): 37245
GT20 (4): 24387; 26481; 22782; 35726
GT22 (6): 28281; 23662; 28028; 37796; 31209; 39734
GT24 (1): 28770
GT30 (1): 20492
GT31 (6): 22111; 26767; 29205; 33069; 23789; 36069
GT32 (1): 31499
GT33 (1): 39089
GT41 (8): 23182; 31175; 24620; 35496; 29280; 32167; 27862; 32097
GT41+GT2 (1): 32949
GT48 (10): 25970; 28441; 35582; 25605; 32969; 28257; 23096; 24819; 35581; 25660
GT50 (1): 25098
GT57 (2): 24072; 29396
GT58 (1): 23490
GT59 (1): 34790
GT60 (19): 29262; 39787; 28453; 22270; 32961; 33344; 33099; 23556; 23554; 34694; 27732; 29261; 22077; 29263; 38109; 31901; 32473; 29200; 28963
GT61 (1): 21080
GT66 (3): 39328; 33547; 39327
GT69 (2): 26710; 22992
GT71 (16): 37820; 25781; 34366; 27367; 36881; 27368; 24515; 25652; 31285; 33287; 38966; 27989; 30892; 26638; 32471; 27988
GT76 (1): 35361
GT96 (1): 31290
GT105 (3): 34692; 21468; 31330
GT117 (3): 29278; 38629; 39150
GTnc (4): 32087; 21624; 31997; 25895
PL1 (5): 22351; 21939; 23718; 22350; 25169
PL7 (1): 30608
PL33 (1): 20454
CE2 (1): 24917
CE4 (2): 22005; 35211
CE9 (1): 34835
CE11 (1): 26145
AA1 (4): 21650; 38613; 32306; 39786
AA2 (2): 38529; 38530
AA3 (7): 21391; 36538; 29993; 22641; 26622; 29990; 29992
AA15 (4): 28771; 28773; 28772; 25596
AA15+CBM1 (5): 38786; 32337; 35172; 31909; 25597
AA17 (3): 30621; 30363; 23397
AA17+CBM1 (3): 25490; 25491; 30620
AA17+CBM1+CBM1 (5): 25489; 30592; 30595; 30591; 30593
CBM1 (11): 31011; 39993; 38647; 28395; 38041; 22869; 23222; 22479; 36129; 21182; 21952
CBM1+CBM1 (15): 38952; 29083; 29084; 34522; 29081; 32178; 38950; 38949; 20696; 38953; 38951; 38954; 29080; 34521; 29082
CBM1+CBM1+CBM1 (2): 21957; 34652
CBM1+CBM1+CBM1+CBM1 (2): 39992; 20768
CBM1+GH19 (1): 28776
CBM13 (10): 33576; 25524; 22450; 28729; 36502; 30822; 32339; 22816; 32502; 22089
CBM20+CBM47 (1): 28788
CBM38 (1): 25168
CBM47 (2): 20976; 24527
CBM48 (1): 28542
CBM63 (1): 36402
CBMnc (15): 36504; 38005; 22331; 36673; 30823; 25241; 30543; 25245; 20185; 25242; 38006; 32340; 25240; 35288; 21658
CBMnc+CBM47 (1): 37879

Name of this entry: Saprolegnia parasitica CBS 223.65 (Sappar1).